Organism: Legionella feeleii. Proteins placed by automatic annotation (unreviewed entries).

Member: gamma-glutamyltransferase (EC 2.3.2.2); glutathione gamma-glutamate hydrolase (EC 3.4.19.13). Genes: Lfee_0601 (A0A0W0U641)
  an N-terminal (5-L-glutamyl)-[peptide] + an alpha-amino acid = 5-L-glutamyl amino acid + an N-terminal L-alpha-aminoacyl-[peptide] [RHEA:23904]
  glutathione + H2O = L-cysteinylglycine + L-glutamate [RHEA:28807]
  an S-substituted glutathione + H2O = an S-substituted L-cysteinylglycine + L-glutamate [RHEA:59468]

Pathway: glutathione metabolism (sulfur metabolism) in Legionella feeleii.
